Malonyl-CoA biosynthesis in Bradyrhizobium uaiense

Class: Lipid metabolism. Proteins placed by automatic annotation (unreviewed entries).

Sub-pathway: malonyl-CoA from acetyl-CoA
Step 1 of 1: acetyl-CoA carboxytransferase (EC 2.1.3.15). Genes: accD (FNJ47_14400, A0A6P1BEP2), FNJ47_46955 (A0A6P1BX21)
  N(6)-carboxybiotinyl-L-lysyl-[protein] + acetyl-CoA = N(6)-biotinyl-L-lysyl-[protein] + malonyl-CoA [RHEA:54728]
